# beta-Lactam resistance - Sphingomonas lacunae
KEGG pathway slan01501
Organism: Sphingomonas lacunae (Prokaryotes > Bacteria > Alphaproteobacteria > Sphingomonas)
Genes are placed on KEGG's reference pathway by orthology. The organism may not use every step.
Class: Human Diseases > Drug resistance: antimicrobial

Interactions and regulation (reference wiring, genes placed by orthology):
  Key: -> activation, -| inhibition, => induced expression, =| repressed expression, --- binding, -+- dissociation, ..> indirect effect, -/- lost interaction, ... state change.
  bla -| beta-Lactam antibiotics
  beta-Lactam antibiotics -| GV829_04325 [mrcA]/GV829_04955 [mrcA]/GV829_06985 [mrcA]; mrdA; GV829_13395 [ftsI]; GV829_14225 [tolC]/GV829_00780 [tolC]/GV829_04450 [tolC]
  beta-Lactam antibiotics -> GV829_10630 [ampG] (indirect effect)
  GV829_10630 [ampG] -> nagZ (indirect effect)

Genes:
  GV829_10630: MFS transporter [K08218]
  nagZ (GV829_13460): beta-N-acetylhexosaminidase [K01207; EC 3.2.1.52]
  bla (GV829_06735): class A beta-lactamase [K17836; EC 3.5.2.6]
  GV829_14225: TolC family outer membrane protein [K12340]
  GV829_00780: TolC family protein [K12340]
  GV829_04450: TolC family outer membrane protein [K12340]
  GV829_04325: PBP1A family penicillin-binding protein [K05366; EC 2.4.99.28, 3.4.16.4]
  GV829_04955: PBP1A family penicillin-binding protein [K05366; EC 2.4.99.28, 3.4.16.4]
  GV829_06985: penicillin-binding protein [K05366; EC 2.4.99.28, 3.4.16.4]
  mrdA (GV829_11150): penicillin-binding protein 2 [K05515; EC 3.4.16.4]
  GV829_13395: penicillin-binding protein 2 [K03587; EC 3.4.16.4]
  bla (GV829_13940): subclass B3 metallo-beta-lactamase [K17837; EC 3.5.2.6]
